Gluconeogenesis in Levilactobacillus acidifarinae DSM 19394 = JCM 15949

Class: Carbohydrate biosynthesis. Proteins placed by automatic annotation (unreviewed entries).

Member: glucose-6-phosphate isomerase (EC 5.3.1.9). Genes: pgi (FD25_GL001807, A0A0R1LKH8)
  alpha-D-glucose 6-phosphate = beta-D-fructose 6-phosphate [RHEA:11816]
Member: triose-phosphate isomerase (EC 5.3.1.1). Genes: FD25_GL001877 (A0A0R1LL89)
  D-glyceraldehyde 3-phosphate = dihydroxyacetone phosphate [RHEA:18585]
